A KEGG organism pathway
Organism: Weissella cibaria (Prokaryotes > Bacteria > Bacilli > Weissella)
The steps and any description are KEGG's general ones. This genome's genes are matched to them by orthology.

[Reaction sequence 1]
(1) Tetrahydrofolate <=> 5,10-Methylenetetrahydrofolate. 5,10-Methylenetetrahydrofolate + Glycine + H2O <=> Tetrahydrofolate + L-Serine (R00945, EC 2.1.2.1). Catalysed by glycine hydroxymethyltransferase: glyA (AO080_03385).
(2) 5,10-Methylenetetrahydrofolate <=> 5,10-Methenyltetrahydrofolate. 5,10-Methylenetetrahydrofolate + NADP+ <=> 5,10-Methenyltetrahydrofolate + NADPH (R01220, EC 1.5.1.5). Catalysed by methylenetetrahydrofolate dehydrogenase (NADP+) / methenyltetrahydrofolate cyclohydrolase: AO080_05175.
(3) 5,10-Methenyltetrahydrofolate <=> 10-Formyltetrahydrofolate. 5,10-Methenyltetrahydrofolate + H2O <=> 10-Formyltetrahydrofolate + H+ (R01655, EC 3.5.4.9). Catalysed by methylenetetrahydrofolate dehydrogenase (NADP+) / methenyltetrahydrofolate cyclohydrolase: AO080_05175.
(4) 10-Formyltetrahydrofolate <=> Tetrahydrofolate. Tetrahydrofolate + Formate + ATP <=> ADP + Orthophosphate + 10-Formyltetrahydrofolate (R00943, EC 6.3.4.3). Catalysed by formate--tetrahydrofolate ligase: AO080_05615.

[Further reactions]
5,10-Methylenetetrahydrofolate <=> Dihydrofolate. dUMP + 5,10-Methylenetetrahydrofolate <=> Dihydrofolate + dTMP (R02101, EC 2.1.1.45). Catalysed by thymidylate synthase: AO080_01790.
Dihydrofolate <=> Tetrahydrofolate. Tetrahydrofolate + NAD+ <=> Dihydrofolate + NADH + H+ (R00936, EC 1.5.1.3). Catalysed by dihydrofolate reductase: AO080_08800.
Dihydrofolate <=> Tetrahydrofolate. Tetrahydrofolate + NADP+ <=> Dihydrofolate + NADPH + H+ (R00939, EC 1.5.1.3). Catalysed by dihydrofolate reductase: AO080_08800.
Folinic acid => 5,10-Methenyltetrahydrofolate. ATP + Folinic acid + H+ <=> ADP + Orthophosphate + 5,10-Methenyltetrahydrofolate (R02301, EC 6.3.3.2). Catalysed by 5-formyltetrahydrofolate cyclo-ligase: AO080_04475.
5,10-Methenyltetrahydrofolate => Tetrahydrofolate. 5'-Phosphoribosylglycinamide + 5,10-Methenyltetrahydrofolate + H2O <=> 5'-Phosphoribosyl-N-formylglycinamide + Tetrahydrofolate (R04326, EC 2.1.2.2). Catalysed by phosphoribosylglycinamide formyltransferase 1: AO080_05600.
10-Formyltetrahydrofolate => Tetrahydrofolate. L-Methionyl-tRNA + 10-Formyltetrahydrofolate <=> Tetrahydrofolate + N-Formylmethionyl-tRNA (R03940, EC 2.1.2.9). Catalysed by methionyl-tRNA formyltransferase: AO080_05825.
10-Formyltetrahydrofolate <=> Tetrahydrofolate. 10-Formyltetrahydrofolate + 5'-Phosphoribosylglycinamide <=> Tetrahydrofolate + 5'-Phosphoribosyl-N-formylglycinamide (R04325, EC 2.1.2.2). Catalysed by phosphoribosylglycinamide formyltransferase 1: AO080_05600.
10-Formyltetrahydrofolate <=> Tetrahydrofolate. 10-Formyltetrahydrofolate + 1-(5'-Phosphoribosyl)-5-amino-4-imidazolecarboxamide <=> Tetrahydrofolate + 1-(5'-Phosphoribosyl)-5-formamido-4-imidazolecarboxamide (R04560, EC 2.1.2.3). Catalysed by phosphoribosylaminoimidazolecarboxamide formyltransferase / IMP cyclohydrolase: purH (AO080_05605).
Folate => Tetrahydrofolate. Tetrahydrofolate + 2 NAD+ <=> Folate + 2 NADH + 2 H+ (R00937, EC 1.5.1.3). Catalysed by dihydrofolate reductase: AO080_08800.
Folate => Tetrahydrofolate. Tetrahydrofolate + 2 NADP+ <=> Folate + 2 NADPH + 2 H+ (R00940, EC 1.5.1.3). Catalysed by dihydrofolate reductase: AO080_08800.
Folate <=> Dihydrofolate. Dihydrofolate + NAD+ <=> Folate + NADH + H+ (R02235, EC 1.5.1.3). Catalysed by dihydrofolate reductase: AO080_08800.
Folate <=> Dihydrofolate. Dihydrofolate + NADP+ <=> Folate + NADPH + H+ (R02236, EC 1.5.1.3). Catalysed by dihydrofolate reductase: AO080_08800.

The pathway described above: One carbon pool by folate - Weissella cibaria
KEGG pathway wcb00670
Class: Metabolism > Metabolism of cofactors and vitamins

[Modules complete in this genome]
C1-unit interconversion, prokaryotes (M00140)
